Coenzyme A biosynthesis in Mesonia phycicola

Class: Cofactor biosynthesis. Proteins placed by automatic annotation (unreviewed entries).

Sub-pathway: CoA from (R)-pantothenate
Step 1 of 5: pantothenate kinase (EC 2.7.1.33). Genes: coaX (SAMN04488096_1038, A0A1M6CJ22)
  (R)-pantothenate + ATP = (R)-4'-phosphopantothenate + ADP + H(+) [RHEA:16373]
Step 3 of 5: phosphopantothenoylcysteine decarboxylase (EC 4.1.1.36); phosphopantothenate--cysteine ligase (CTP) (EC 6.3.2.5). Genes: coaBC (SAMN04488096_106163, A0A1M6FIQ1)
  N-[(R)-4-phosphopantothenoyl]-L-cysteine + H(+) = (R)-4'-phosphopantetheine + CO2 [RHEA:16793]
  (R)-4'-phosphopantothenate + L-cysteine + CTP = N-[(R)-4-phosphopantothenoyl]-L-cysteine + CMP + diphosphate + H(+) [RHEA:19397]
Step 4 of 5: pantetheine-phosphate adenylyltransferase (EC 2.7.7.3). Genes: coaD (SAMN04488096_101174, A0A1M6AAQ6)
  (R)-4'-phosphopantetheine + ATP + H(+) = 3'-dephospho-CoA + diphosphate [RHEA:19801]
Step 5 of 5: dephospho-CoA kinase (EC 2.7.1.24). Genes: coaE (SAMN04488096_106173, A0A1M6FJH7)
  3'-dephospho-CoA + ATP = ADP + CoA + H(+) [RHEA:18245]
